Dimethylallyl diphosphate biosynthesis in Desulfovibrio piger

Class: Isoprenoid biosynthesis. Proteins placed by automatic annotation (unreviewed entries).

Sub-pathway: dimethylallyl diphosphate from (2E)-4-hydroxy-3-methylbutenyl diphosphate
Step 1 of 1: 4-hydroxy-3-methylbut-2-enyl diphosphate reductase (EC 1.17.7.4). Genes: ispH (DESPIGER_2119, A0A1K1LGV1)
  dimethylallyl diphosphate + 2 oxidized [2Fe-2S]-[ferredoxin] + H2O = (2E)-4-hydroxy-3-methylbut-2-enyl diphosphate + 2 reduced [2Fe-2S]-[ferredoxin] + 2 H(+) [RHEA:24825]
  isopentenyl diphosphate + 2 oxidized [2Fe-2S]-[ferredoxin] + H2O = (2E)-4-hydroxy-3-methylbut-2-enyl diphosphate + 2 reduced [2Fe-2S]-[ferredoxin] + 2 H(+) [RHEA:24488]
